A KEGG organism pathway
Organism: Arcobacter defluvii (Prokaryotes > Bacteria > Campylobacterota > Arcobacter)
The steps and any description are KEGG's general ones. This genome's genes are matched to them by orthology.

Reaction sequence 1:
(1) D-Glucose 1-phosphate => dTDP-glucose. dTTP + D-Glucose 1-phosphate <=> Diphosphate + dTDP-glucose (R02328, EC 2.7.7.24). Catalysed by glucose-1-phosphate thymidylyltransferase: ADFLV_0816, ADFLV_2384.
(2) dTDP-glucose => dTDP-4-oxo-6-deoxy-D-glucose. dTDP-glucose <=> dTDP-4-oxo-6-deoxy-D-glucose + H2O (R06513, EC 4.2.1.46). Catalysed by dTDP-glucose 4,6-dehydratase: ADFLV_0820, ADFLV_2379.
(3) dTDP-4-oxo-6-deoxy-D-glucose <=> dTDP-4-dehydro-beta-L-rhamnose (R06514, EC 5.1.3.13). Catalysed by dTDP-4-dehydrorhamnose 3,5-epimerase: ADFLV_0817, ADFLV_0839, ADFLV_2383.
(4) dTDP-4-dehydro-beta-L-rhamnose => dTDP-L-rhamnose. dTDP-L-rhamnose + NADP+ <=> dTDP-4-dehydro-beta-L-rhamnose + NADPH + H+ (R02777, EC 1.1.1.133). Catalysed by dTDP-4-dehydrorhamnose reductase: ADFLV_0818, ADFLV_2380.

Reaction sequence 2 (genes listed for only part of it):
(1) UDP-N-acetyl-alpha-D-glucosamine => UDP-N-acetyl-2-amino-2-deoxy-D-glucuronate. UDP-N-acetyl-alpha-D-glucosamine + 2 NAD+ + H2O <=> UDP-N-acetyl-2-amino-2-deoxy-D-glucuronate + 2 NADH + 2 H+ (R00421, EC 1.1.1.136). Catalysed by UDP-N-acetyl-D-glucosamine/UDP-N-acetyl-D-galactosamine dehydrogenase: ADFLV_2390.
(2) UDP-N-acetyl-2-amino-2-deoxy-D-glucuronate <=> UDP-N-acetyl-D-galactosaminuronic acid. Reaction R08706. No gene is listed for this step.
(3) From the substrate of step 1: UDP-N-acetyl-alpha-D-glucosamine => UDP-N-acetyl-D-galactosamine. Reaction R00418. No gene is listed for this step.
(4) UDP-N-acetyl-D-galactosamine => UDP-N-acetyl-D-galactosaminuronic acid. UDP-N-acetyl-D-galactosamine + 2 NAD+ + H2O <=> UDP-N-acetyl-D-galactosaminuronic acid + 2 NADH + 2 H+ (R06894, EC 1.1.1.-). Catalysed by UDP-N-acetyl-D-glucosamine/UDP-N-acetyl-D-galactosamine dehydrogenase: ADFLV_2390.

Further reactions:
- UDP-N-acetyl-alpha-D-glucosamine => UDP-2-acetamido-2,6-dideoxy-beta-L-arabino-hexos-4-ulose. UDP-N-acetyl-alpha-D-glucosamine <=> UDP-2-acetamido-2,6-dideoxy-beta-L-arabino-hexos-4-ulose + H2O (R09697, EC 4.2.1.115). Catalysed by UDP-N-acetylglucosamine 4,6-dehydratase: pseB (ADFLV_2836).
- UDP-N-acetyl-alpha-D-glucosamine => UDP-2-acetamido-4-dehydro-2,6-dideoxyglucose. UDP-N-acetyl-alpha-D-glucosamine <=> UDP-2-acetamido-4-dehydro-2,6-dideoxyglucose + H2O (R10266, EC 4.2.1.135). Catalysed by UDP-N-acetylglucosamine 4,6-dehydratase: ADFLV_0840.
- Pseudaminic acid => CMP-pseudaminic acid. Pseudaminic acid + CTP <=> CMP-pseudaminic acid + Diphosphate (R09843, EC 2.7.7.81). Catalysed by pseudaminic acid cytidylyltransferase: pseF (ADFLV_2833).
- dTDP-4-oxo-6-deoxy-D-glucose => dTDP-4-amino-4,6-dideoxy-D-galactose. dTDP-4-amino-4,6-dideoxy-D-galactose + 2-Oxoglutarate <=> dTDP-4-oxo-6-deoxy-D-glucose + L-Glutamate (R04438, EC 2.6.1.59). Catalysed by dTDP-4-amino-4,6-dideoxygalactose transaminase: ADFLV_0826.
- D-Glucose 1-phosphate <=> UDP-glucose. UTP + D-Glucose 1-phosphate <=> Diphosphate + UDP-glucose (R00289, EC 2.7.7.9). Catalysed by UTP--glucose-1-phosphate uridylyltransferase: galU (ADFLV_1002).
- N-Acetyl-alpha-D-glucosamine 1-phosphate => UDP-N-acetyl-alpha-D-glucosamine. UTP + N-Acetyl-alpha-D-glucosamine 1-phosphate <=> Diphosphate + UDP-N-acetyl-alpha-D-glucosamine (R00416, EC 2.7.7.23). Catalysed by bifunctional UDP-N-acetylglucosamine pyrophosphorylase / glucosamine-1-phosphate N-acetyltransferase: glmU (ADFLV_2809).

Other genes on the map:
- ADFLV_0815: UDP-glucose 4-epimerase [K01784; EC 5.1.3.2]

Compounds on the reference map, across all species:
UDP-glucose; UDP-N-acetyl-alpha-D-glucosamine; UDP-alpha-D-galactose; D-Fructose 6-phosphate; GDP-mannose; D-Glucose 1-phosphate; CMP-N-acetylneuraminate; UDP-glucuronate; UDP-N-acetyl-D-galactosamine; N-Acetylneuraminate; D-Mannose 6-phosphate; GDP-L-fucose; CDP-glucose; UDP-D-galacturonate; D-Mannose 1-phosphate; N-Acetyl-D-mannosamine; dTDP-4-dehydro-beta-L-rhamnose; dTDP-glucose; UDP-N-acetyl-D-mannosamine; CDP-4-dehydro-6-deoxy-D-glucose; GDP-4-dehydro-6-deoxy-D-mannose; CDP-abequose; UDP-L-iduronate; GDP-6-deoxy-D-talose; GDP-6-deoxy-D-mannose; dTDP-6-deoxy-beta-L-talose; dTDP-L-rhamnose; CDP-3,6-dideoxy-D-glucose; CDP-3,6-dideoxy-D-mannose; UDP-alpha-D-galactofuranose; dTDP-4-amino-4,6-dideoxy-D-glucose; CDP-4-dehydro-3,6-dideoxy-D-glucose; dTDP-4-amino-4,6-dideoxy-D-galactose; N-Acetyl-alpha-D-glucosamine 1-phosphate; UDP-N-acetyl-2-amino-2-deoxy-D-glucuronate; UDP-2-acetamido-4-dehydro-2,6-dideoxyglucose; UDP-2-acetamido-4-amino-2,4,6-trideoxy-alpha-D-glucose; dTDP-4-acetamido-4,6-dideoxy-D-glucose; UDP-N-acetyl-D-mannosaminouronate; dTDP-D-fucose; dTDP-4-oxo-6-deoxy-D-glucose; dTDP-3-oxo-6-deoxy-D-glucose; dTDP-3-amino-3,6-dideoxy-D-glucose; UDP-N-acetyl-D-galactosaminuronic acid; CDP-4-dehydro-3,6-dideoxy-D-glucose epimer; CDP-ascarylose; UDP-2,3-diacetamido-2,3-dideoxy-alpha-D-glucuronate; UDP-2,3-diacetamido-2,3-dideoxy-alpha-D-mannuronate; UDP-2-acetamido-2,6-dideoxy-beta-L-arabino-hexos-4-ulose; dTDP-3-amino-3,6-dideoxy-alpha-D-galactopyranose; dTDP-3-dehydro-6-deoxy-alpha-D-galactopyranose; UDP-4-amino-4,6-dideoxy-N-acetyl-beta-L-altrosamine; UDP-2,4-bis(acetamido)-2,4,6-trideoxy-beta-L-altropyranose; 2,4-Bis(acetamido)-2,4,6-trideoxy-beta-L-altropyranose; Pseudaminic acid; CMP-pseudaminic acid; dTDP-3-acetamido-3,6-dideoxy-alpha-D-galactopyranose; UDP-2-acetamido-3-amino-2,3-dideoxy-alpha-D-glucuronate; UDP-2-acetamido-2-deoxy-alpha-D-ribo-hex-3-uluronate; dTDP-4-acetamido-4,6-dideoxy-alpha-D-galactose; GDP-4-dehydro-3,6-dideoxy-alpha-D-mannose; GDP-beta-L-colitose; GDP-4-amino-4,6-dideoxy-alpha-D-mannose; GDP-4-acetamido-4,6-dideoxy-alpha-D-mannose; dTDP-alpha-D-fucofuranose; UDP-2-acetamido-2,6-dideoxy-beta-L-talose; UDP-2-acetamido-2,6-dideoxy-beta-L-lyxo-4-hexulose; UDP-N-acetyl-beta-L-fucosamine; UDP-2-acetamido-2-deoxy-alpha-D-galacturonamide; UDP-2,3-dideoxy-2-acetamido-3-acetamidino-alpha-D-mannuronic acid; UDP-2-acetamido-4-(D-alanylamino)-2,4,6-trideoxy-alpha-D-glucopyranose; UDP-2-acetamido-4-(D-alanylamino)-2,4,6-trideoxy-alpha-D-mannopyranose; 2-Acetamido-4-(D-alanylamino)-2,4,6-trideoxy-D-mannopyranose; 5-N-Acetyl-7-N-(D-alanyl)-legionaminic acid; CMP-5-N-acetyl-7-N-(D-alanyl)-legionaminic acid; UDP-2,4-diacetamido-2,4,6-trideoxy-beta-L-idose; UDP-2,4-diacetamido-2,4,6-trideoxy-beta-L-gulose; 2,4-Diacetamido-2,4,6-trideoxy-beta-L-gulose; 5,7-Diacetamido-3,5,7,9-tetradeoxy-L-glycero-D-galacto-non-2-ulosonic acid; CMP-5,7-diacetamido-3,5,7,9-tetradeoxy-L-glycero-D-galacto-non-2-ulosonic acid; dTDP-3-acetamido-3,6-dideoxy-alpha-D-glucose; UDP-2-acetamido-2,6-dideoxy-beta-L-mannose; UDP-2-acetamido-2,6-dideoxy-beta-L-glucose; UDP-2-acetamido-2,6-dideoxy-alpha-D-galactose; UDP-2-acetamido-2,6-dideoxy-alpha-D-glucose; UDP-2,6-dideoxy-2-acetamidino-beta-L-galactose; UDP-4-amino-4,6-dideoxy-N-acetyl-beta-L-idosamine; GDP-N-formyl-alpha-D-perosamine; UDP-2-acetamido-4-amino-2,4,6-trideoxy-D-galactose; UDP-2-acetamido-2-deoxy-L-altruronic acid

The pathway described above: O-Antigen nucleotide sugar biosynthesis - Arcobacter defluvii
KEGG pathway adz00541
Class: Metabolism > Glycan biosynthesis and metabolism

The O-antigen is a repetitive glycan polymer with a repeat unit of two to six sugar residues, and comprises the outermost and immunogenic domain of the lipopolysaccharide (map00540). Most of the sugar residues are derived from nucleotide sugars and the genes for their biosynthesis seem to be well conserved among Gram-negative bacterial species. They include UDP-sugars synthesized from Glc-1P via UDP-Glc or from GlcNAc-1P via UDP-GlcNAc, GDP-sugars synthesized from Fru-6P via GDP-Man, and dTDP-sugars and CDP-sugars synthesized from Glc-1P via dTDP-Glc and CDP-Glc, respectively. CMP-sugars are also synthesized from UDP-GlcNAc. The O-antigen nucleotide sugar biosynthesis genes often form gene clusters with glycosyltransferase genes and other processing genes such as for translocation and polymerization.

Modules complete in this genome:
- CMP-KDO biosynthesis, ribulose-5P => CMP-KDO (M00063)
- ADP-LDmanHep biosynthesis, sedoheptulose-7P => ADP-LDmanHep (M00064)
- dTDP-L-Rha biosynthesis, Glc-1P => dTDP-L-Rha (M00793)

Related pathways:
- Amino sugar and nucleotide sugar metabolism
